One subsystem of EMBL GEMs Paenibacillus swuensis DY6, a genome-scale metabolic model of Paenibacillus swuensis DY6: 3 reactions and 4 genes.
The model file names no subsystems; reactions are grouped by the subsystem or pathway that their identifiers have in BiGG, VMH, KEGG or MetaCyc, so a group may be only a fragment of its pathway.

1. Adenylate kinase (Inorganic triphosphate), EC 2.7.4.3
   AMP + Inorganic triphosphate ⇌ ADP + Diphosphate  (cytosol)
   Genes: WP_068606627.1

2. CTP synthase  NH3, EC 6.3.4.2
   ATP + Ammonium + UTP → ADP + CTP + 2 H+ + Phosphate  (cytosol)
   Genes: WP_068605140.1 or WP_068605220.1

3. 5-Methylcytosine aminohydrolase, EC 3.5.4.1
   H+ + H2O + 5-Methylcytosine ⇌ Ammonium + Thymine  (cytosol)
   Genes: WP_068605247.1

Genes: WP_068606627.1, WP_068605140.1, WP_068605220.1, WP_068605247.1

Subsystem: Nucleotide Metabolism